Organism: Aegilops tauschii subsp. strangulata. Proteins placed by automatic annotation (unreviewed entries).

Other members. Genes: AET2Gv20861600 (A0A453CIW0), LOC109757837 (A0A453HNW2), LOC109745231 (A0A453S8A4)

Pathway: polypeptide chain elongation (protein biosynthesis) in Aegilops tauschii subsp. strangulata.
